Organism: Ureibacillus antri. Proteins placed by automatic annotation (unreviewed entries).

Sub-pathway: 1,4-dihydroxy-2-naphthoate from chorismate
Step 2 of 7: 2-succinyl-5-enolpyruvyl-6-hydroxy-3-cyclohexene-1-carboxylic-acid synthase (EC 2.2.1.9). Genes: menD (EK386_02725, A0A3S0WIJ1)
  isochorismate + 2-oxoglutarate + H(+) = 5-enolpyruvoyl-6-hydroxy-2-succinyl-cyclohex-3-ene-1-carboxylate + CO2 [RHEA:25593]
Step 3 of 7: 2-succinyl-6-hydroxy-2,4-cyclohexadiene-1-carboxylate synthase (EC 4.2.99.20). Genes: menH (EK386_02720, A0A432LFX8)
  5-enolpyruvoyl-6-hydroxy-2-succinyl-cyclohex-3-ene-1-carboxylate = (1R,6R)-6-hydroxy-2-succinyl-cyclohexa-2,4-diene-1-carboxylate + pyruvate [RHEA:25597]
Step 4 of 7: o-succinylbenzoate synthase (EC 4.2.1.113). Genes: menC (EK386_14855, A0A432L8Z6), menC (EK386_13905, A0A432LAB6)
  (1R,6R)-6-hydroxy-2-succinyl-cyclohexa-2,4-diene-1-carboxylate = 2-succinylbenzoate + H2O [RHEA:10196]
Step 5 of 7: o-succinylbenzoate--CoA ligase (EC 6.2.1.26). Genes: menE (EK386_02705, A0A3S0P697)
  2-succinylbenzoate + ATP + CoA = 2-succinylbenzoyl-CoA + AMP + diphosphate [RHEA:17009]
Step 6 of 7: 1,4-dihydroxy-2-naphthoyl-CoA synthase (EC 4.1.3.36). Genes: menB (EK386_02715, A0A3S0R8L0)
  2-succinylbenzoyl-CoA + H(+) = 1,4-dihydroxy-2-naphthoyl-CoA + H2O [RHEA:26562]

Pathway: 1,4-dihydroxy-2-naphthoate biosynthesis (quinol/quinone metabolism) in Ureibacillus antri.
